Arginine and proline metabolism in Gloeobacter kilaueensis JS1
Subsystem of EMBL GEMs Gloeobacter kilaueensis JS1, a genome-scale metabolic model of Gloeobacter kilaueensis JS1. It holds 28 reactions and 22 genes.
The model file names no subsystems; reactions are grouped by the subsystem or pathway that their identifiers have in BiGG, VMH, KEGG or MetaCyc, so a group may be only a fragment of its pathway.

- N2-Acetyl-L-ornithine + H2O => Acetate + Ornithine in the cytosol. Acetylornithine deacetylase (EC 3.5.1.16), no gene assigned.
- Carbamoyl phosphate + Ornithine <=> L-Citrulline + H+ + Phosphate in the cytosol. Ornithine carbamoyltransferase (EC 2.1.3.3), encoded by WP_023174001.1.
- L-Aspartate + ATP + L-Citrulline => AMP + N(omega)-(L-Arginino)succinate + H+ + Diphosphate in the cytosol. Argininosuccinate synthase (EC 6.3.4.5), encoded by WP_023171583.1.
- N(omega)-(L-Arginino)succinate <=> L-Arginine + Fumarate in the cytosol. Argininosuccinate lyase (EC 4.3.2.1), encoded by WP_023172798.1.
- L-Arginine + H+ => Agmatine + CO2 in the cytosol. Arginine decarboxylase (EC 4.1.1.19), encoded by WP_023173367.1.
- Agmatine + H2O => Putrescine + Urea in the cytosol. Agmatinase (EC 3.5.3.11), encoded by WP_081705153.1.
- 2-Oxoglutarate + Putrescine => 4-Aminobutanal + L-Glutamate in the cytosol. Putrescine Transaminase (EC 2.6.1.82), no gene assigned.
- 4-Aminobutanal + H2O + NAD+ => 4-Aminobutanoate + 2 H+ + NADH in the cytosol. Aminobutyraldehyde dehydrogenase (EC 1.2.1.3), encoded by WP_023171268.1.
- 4-Aminobutanoate + 2-Oxoglutarate => L-Glutamate + Succinic semialdehyde in the cytosol. 4-aminobutyrate transaminase (EC 2.6.1.19), encoded by WP_023174470.1 or WP_023175236.1 or WP_051382873.1.
- Acetyl-CoA + L-Glutamate => N-Acetyl-L-glutamate + CoA + H+ in the cytosol. N-acetylglutamate synthase (EC 2.3.1.1), encoded by WP_041243844.1.
- N-Acetyl-L-glutamate + ATP => N-Acetyl-L-glutamyl 5-phosphate + ADP in the cytosol. Acetylglutamate kinase (EC 2.7.2.8), encoded by WP_023174600.1.
- N-Acetyl-L-glutamate 5-semialdehyde + NADP+ + Phosphate <=> N-Acetyl-L-glutamyl 5-phosphate + H+ + NADPH in the cytosol. N-acetyl-g-glutamyl-phosphate reductase (EC 1.2.1.38), encoded by WP_041244761.1.
- N2-Acetyl-L-ornithine + 2-Oxoglutarate <=> N-Acetyl-L-glutamate 5-semialdehyde + L-Glutamate in the cytosol. Acetylornithine transaminase (EC 2.6.1.11), encoded by WP_023175236.1 or WP_051382873.1.
- ATP + L-Glutamate => ADP + L-Glutamate 5-phosphate in the cytosol. Glutamate 5-kinase (EC 2.7.2.11), encoded by WP_023174472.1.
- L-Glutamate 5-phosphate + H+ + NADPH => L-Glutamate 5-semialdehyde + NADP+ + Phosphate in the cytosol. Glutamate-5-semialdehyde dehydrogenase (EC 1.2.1.41), encoded by WP_023174083.1.
- L-Glutamate 5-semialdehyde => 1-Pyrroline-5-carboxylate + H+ + H2O in the cytosol. L-glutamate 5-semialdehyde dehydratase (spontaneous), spontaneous (no gene).
- 1-Pyrroline-5-carboxylate + 2 H2O + NAD+ => L-Glutamate + H+ + NADH in the cytosol. 1-pyrroline-5-carboxylate dehydrogenase (EC 1.5.1.12), encoded by WP_081705151.1.
- 1-Pyrroline-5-carboxylate + 2 H+ + NADPH => NADP+ + L-Proline in the cytosol. Pyrroline-5-carboxylate reductase (EC 1.5.1.2), encoded by WP_023175443.1.
- FAD + L-Proline => 1-Pyrroline-5-carboxylate + FADH2 + H+ in the cytosol. Proline dehydrogenase (EC 1.5.99.8), encoded by WP_081705151.1.
- 1-Pyrroline-5-carboxylate + 2 H+ + NADH => NAD+ + L-Proline in the cytosol. Pyrroline-5-carboxylate reductase(nadh) (EC 1.5.99.8), encoded by WP_023175443.1.
- H2O + NADP+ + Succinic semialdehyde => 2 H+ + NADPH + Succinate in the cytosol. Succinate-semialdehyde dehydrogenase (NADP) (EC 1.2.1.79), encoded by WP_023174624.1.
- S-Adenosylmethioninamine + Putrescine => 5-Methylthioadenosine + H+ + Spermidine in the cytosol. Spermidine synthase (EC 2.5.1.16), no gene assigned.
- 5-Methylthioadenosine + Phosphate => Adenine + 5-Methylthio-5-deoxy-D-ribose 1-phosphate in the cytosol. 5  methylthioadenosine phosphorylase (EC 2.4.2.28), encoded by WP_023172763.1.
- 5-Methylthio-5-deoxy-D-ribose 1-phosphate <=> 5-Methylthio-5-deoxy-D-ribulose 1-phosphate in the cytosol. 5-methylthioribose-1-phosphate isomerase (EC 5.3.1.23), encoded by WP_041244721.1.
- 5-Methylthio-5-deoxy-D-ribulose 1-phosphate => H2O + 2,3-diketo-5-methylthio-1-phosphopentane in the cytosol. 5-Methylthio-5-deoxy-D-ribulose 1-phosphate dehydratase (EC 4.2.1.109), encoded by WP_023172486.1.
- 3 H2O + 2 NAD+ + 2,3-diketo-5-methylthio-1-phosphopentane => Formate + 4 H+ + 2 NADH + Phosphate + 2-keto-4-methylthiobutyrate in the cytosol. 2,3-diketo-5-methylthio-1-phosphopentane degradation reaction, no gene assigned.
- S-Adenosyl-L-methionine + H+ => S-Adenosylmethioninamine + CO2 in the cytosol. Adenosylmethionine decarboxylase (EC 4.1.1.50), no gene assigned.
- 2 ATP + L-Glutamine + H2O + Bicarbonate => 2 ADP + Carbamoyl phosphate + L-Glutamate + 2 H+ + Phosphate in the cytosol. Carbamoyl-phosphate synthase (glutamine-hydrolysing) (EC 6.3.5.5), encoded by WP_023173887.1 and WP_023174817.1.